A KEGG organism pathway
Organism: Rhizobium brockwellii (Prokaryotes > Bacteria > Alphaproteobacteria > Rhizobium)
Derived from the reference map by orthology, which does not show that the pathway is active here.

Reaction sequence 1:
Step 1: Phosphoenolpyruvate + D-Erythrose 4-phosphate => 2-Dehydro-3-deoxy-D-arabino-heptonate 7-phosphate. Phosphoenolpyruvate + D-Erythrose 4-phosphate + H2O <=> 2-Dehydro-3-deoxy-D-arabino-heptonate 7-phosphate + Orthophosphate (R01826, EC 2.5.1.54). Catalysed by 3-deoxy-7-phosphoheptulonate synthase: RLCC275e_11340, RLCC275e_11390.
Step 2: 2-Dehydro-3-deoxy-D-arabino-heptonate 7-phosphate => 3-Dehydroquinate. 2-Dehydro-3-deoxy-D-arabino-heptonate 7-phosphate <=> 3-Dehydroquinate + Orthophosphate (R03083, EC 4.2.3.4). Catalysed by 3-dehydroquinate synthase: RLCC275e_19940.
Step 3: 3-Dehydroquinate <=> 3-Dehydroshikimate. 3-Dehydroquinate <=> 3-Dehydroshikimate + H2O (R03084, EC 4.2.1.10). Catalysed by 3-dehydroquinate dehydratase II: aroQ (RLCC275e_08865), aroQ (RLCC275e_20580), RLCC275e_28655.
Step 4: 3-Dehydroshikimate <=> Shikimate. Shikimate + NADP+ <=> 3-Dehydroshikimate + NADPH + H+ (R02413, EC 1.1.1.25). Catalysed by shikimate dehydrogenase: RLCC275e_21900.
Step 5: Shikimate => Shikimate 3-phosphate. ATP + Shikimate <=> ADP + Shikimate 3-phosphate (R02412, EC 2.7.1.71). Catalysed by shikimate kinase: RLCC275e_19945.
Step 6: Shikimate 3-phosphate <=> 5-O-(1-Carboxyvinyl)-3-phosphoshikimate. Phosphoenolpyruvate + Shikimate 3-phosphate <=> Orthophosphate + 5-O-(1-Carboxyvinyl)-3-phosphoshikimate (R03460, EC 2.5.1.19). Catalysed by 3-phosphoshikimate 1-carboxyvinyltransferase: aroA (RLCC275e_02790), aroA (RLCC275e_22430).
Step 7: 5-O-(1-Carboxyvinyl)-3-phosphoshikimate => Chorismate. 5-O-(1-Carboxyvinyl)-3-phosphoshikimate <=> Chorismate + Orthophosphate (R01714, EC 4.2.3.5). Catalysed by chorismate synthase: aroC (RLCC275e_03065).

Reaction sequence 2:
Step 1: Chorismate => Anthranilate. Chorismate + Ammonia <=> Anthranilate + Pyruvate + H2O (R00985, EC 4.1.3.27). Catalysed by anthranilate synthase: RLCC275e_15930. Alternatively: Chorismate + L-Glutamine <=> Anthranilate + Pyruvate + L-Glutamate (R00986, EC 4.1.3.27). Catalysed by anthranilate synthase: RLCC275e_15930.
Step 2: Anthranilate <=> N-(5-Phospho-D-ribosyl)anthranilate. N-(5-Phospho-D-ribosyl)anthranilate + Diphosphate <=> Anthranilate + 5-Phospho-alpha-D-ribose 1-diphosphate (R01073, EC 2.4.2.18). Catalysed by anthranilate phosphoribosyltransferase: trpD (RLCC275e_10305).
Step 3: N-(5-Phospho-D-ribosyl)anthranilate <=> 1-(2-Carboxyphenylamino)-1-deoxy-D-ribulose 5-phosphate (R03509, EC 5.3.1.24). Catalysed by phosphoribosylanthranilate isomerase: RLCC275e_21985.
Step 4: 1-(2-Carboxyphenylamino)-1-deoxy-D-ribulose 5-phosphate <=> Indoleglycerol phosphate. 1-(2-Carboxyphenylamino)-1-deoxy-D-ribulose 5-phosphate <=> Indoleglycerol phosphate + CO2 + H2O (R03508, EC 4.1.1.48). Catalysed by indole-3-glycerol phosphate synthase: trpC (RLCC275e_10310).
Step 5: Indoleglycerol phosphate <=> L-Tryptophan. L-Serine + Indoleglycerol phosphate <=> L-Tryptophan + D-Glyceraldehyde 3-phosphate + H2O (R02722, EC 4.2.1.20). Catalysed by tryptophan synthase alpha chain: RLCC275e_21995; tryptophan synthase beta chain: trpB (RLCC275e_21990).

Reaction sequence 3:
Step 1: Chorismate <=> Prephenate (R01715, EC 5.4.99.5). Catalysed by chorismate mutase: RLCC275e_20945.
Step 2: Prephenate => Phenylpyruvate. Prephenate <=> Phenylpyruvate + H2O + CO2 (R01373, EC 4.2.1.51). Catalysed by prephenate dehydratase: RLCC275e_22630.
Step 3: Phenylpyruvate <=> L-Phenylalanine. L-Phenylalanine + 2-Oxoglutarate <=> Phenylpyruvate + L-Glutamate (R00694, EC 2.6.1.1, 2.6.1.57, 2.6.1.9). Catalysed by aspartate aminotransferase: RLCC275e_15530, RLCC275e_25295, RLCC275e_32800; histidinol-phosphate aminotransferase: RLCC275e_05665, RLCC275e_19865, RLCC275e_21370; aromatic-amino-acid transaminase: RLCC275e_20545.

Reaction sequence 4:
Step 1: Chorismate <=> Prephenate. Reaction R01715 (RLCC275e_20945), as in step 1 of reaction sequence 3.
Step 2: Prephenate => L-Arogenate. Oxaloacetate + L-Arogenate <=> L-Aspartate + Prephenate (R01731, EC 2.6.1.57). Catalysed by aromatic-amino-acid transaminase: RLCC275e_20545.
Step 3: L-Arogenate => L-Tyrosine. L-Arogenate + NAD+ <=> L-Tyrosine + CO2 + NADH + H+ (R00732, EC 1.3.1.43). Catalysed by cyclohexadieny/prephenate dehydrogenase: RLCC275e_19860.

Reaction sequence 5:
Step 1: Chorismate <=> Prephenate. Reaction R01715 (RLCC275e_20945), as in step 1 of reaction sequence 3.
Step 2: Prephenate <=> 3-(4-Hydroxyphenyl)pyruvate. Prephenate + NAD+ <=> 3-(4-Hydroxyphenyl)pyruvate + CO2 + NADH + H+ (R01728, EC 1.3.1.12). Catalysed by cyclohexadieny/prephenate dehydrogenase: RLCC275e_19860.
Step 3: 3-(4-Hydroxyphenyl)pyruvate <=> L-Tyrosine. L-Tyrosine + 2-Oxoglutarate <=> 3-(4-Hydroxyphenyl)pyruvate + L-Glutamate (R00734, EC 2.6.1.1, 2.6.1.57, 2.6.1.9). Catalysed by aspartate aminotransferase: RLCC275e_15530, RLCC275e_25295, RLCC275e_32800; histidinol-phosphate aminotransferase: RLCC275e_05665, RLCC275e_19865, RLCC275e_21370; aromatic-amino-acid transaminase: RLCC275e_20545.

Further reactions:
L-Arogenate => L-Phenylalanine. L-Arogenate <=> L-Phenylalanine + H2O + CO2 (R00691, EC 4.2.1.51). Catalysed by prephenate dehydratase: RLCC275e_22630.
3-Dehydroshikimate => 3,4-Dihydroxybenzoate. 3-Dehydroshikimate <=> 3,4-Dihydroxybenzoate + H2O (R01627, EC 4.2.1.118). Catalysed by 3-dehydroshikimate dehydratase: RLCC275e_28645.
Shikimate <=> 3-Dehydroshikimate. Shikimate + PQQ <=> 3-Dehydroshikimate + PQQH2 (R02415, EC 1.1.5.8). Catalysed by quinate dehydrogenase (quinone): RLCC275e_17565.
Indoleglycerol phosphate <=> Indole. Indoleglycerol phosphate <=> Indole + D-Glyceraldehyde 3-phosphate (R02340, EC 4.2.1.20). Catalysed by tryptophan synthase alpha chain: RLCC275e_21995; tryptophan synthase beta chain: trpB.
Indole => L-Tryptophan. L-Serine + Indole <=> L-Tryptophan + H2O (R00674, EC 4.2.1.20). Catalysed by tryptophan synthase alpha chain: RLCC275e_21995; tryptophan synthase beta chain: trpB.
L-Phenylalanine => L-Tyrosine. Tetrahydrobiopterin + L-Phenylalanine + Oxygen <=> Dihydrobiopterin + L-Tyrosine + H2O (R01795, EC 1.14.16.1). Catalysed by phenylalanine-4-hydroxylase: RLCC275e_07775.
Quinate <=> 3-Dehydroquinate. Quinate + PQQ <=> PQQH2 + 3-Dehydroquinate (R01873, EC 1.1.5.8). Catalysed by quinate dehydrogenase (quinone): RLCC275e_17565.

Name of this pathway: Phenylalanine, tyrosine and tryptophan biosynthesis - Rhizobium brockwellii
KEGG pathway rbw00400
Class: Metabolism > Amino acid metabolism

Modules complete in this genome:
Shikimate pathway, phosphoenolpyruvate + erythrose-4P => chorismate (M00022)
Tryptophan biosynthesis, chorismate => tryptophan (M00023)
Phenylalanine biosynthesis, chorismate => phenylpyruvate => phenylalanine (M00024)
Tyrosine biosynthesis, chorismate => arogenate => tyrosine (M00040)
